Carbohydrates and related molecules in Anaerovirgula multivorans SCA
Subsystem of EMBL GEMs Anaerovirgula multivorans SCA, a genome-scale metabolic model of Anaerovirgula multivorans SCA. It holds 11 reactions and 6 genes.
The model file names no subsystems; reactions are grouped by the subsystem or pathway that their identifiers have in BiGG, VMH, KEGG or MetaCyc, so a group may be only a fragment of its pathway.

1. Aldehyde dehydrogenase  aminoacetaldehyde  NAD (ALDD31_1)
   H2O + NAD+ + Aminoacetaldehyde → Glycine + H+ + NADH  (cytosol)

2. Beta glucosidase  cellobiose (BG_CELLB), EC 3.2.1.21, 3.2.1.74
   H2O + Cellobiose → 2 D-Glucose  (extracellular space)
   Genes: WP_089284706.1

3. Beta glucosidase  methyl alpha D glucoside (BG_MADG), EC 3.2.1.21
   H2O + Alpha Methyl D glucoside → D-Glucose + Methanol  (extracellular space)
   Genes: WP_089284706.1

4. Beta glucosidase (BG_MBDG), EC 3.2.1.21
   H2O + Beta Methylglucoside → D-Glucose + Methanol  (extracellular space)
   Genes: WP_089284706.1

5. Galactarate dehydratase (GALCTD_1), EC 4.2.1.42
   D Galactarate → H2O + 5 Dehydro 4 deoxy D glucarate  (cytosol)
   Genes: WP_089284372.1

6. 5 dehydro 4 deoxyglucarate aldolase (GLCRAL_1), EC 4.1.2.20
   5 Dehydro 4 deoxy D glucarate → Pyruvate + 2 Hydroxy 3 oxopropanoate  (cytosol)

7. 2 hydroxy 3 oxopropionate reductase  NAD (HOXPRx), EC 1.1.1, 1.1.1.60
   (R)-Glycerate + NAD+ ⇌ H+ + NADH + 2 Hydroxy 3 oxopropanoate  (cytosol)

8. Glucarate dehydratase (GLCRD_1), EC 4.2.1.40
   D-Glucarate → H2O + 5 Dehydro 4 deoxy D glucarate  (cytosol)
   Genes: WP_089284369.1

9. B phosphoglucomutase (PGMT_B), EC 5.4.2.6
   Beta D glucose 6 phosphate ⇌ Beta D Glucose 1 phosphate  (cytosol)
   Genes: WP_089281248.1

10. Salicin 6 phosphate glucohydrolase (S6PG), EC 3.2.1.86
   H2O + Salicin 6-phosphate → D-Glucose 6-phosphate + 2 Hydroxymethyl phenol  (cytosol)
   Genes: WP_089282673.1

11. Tartrate decarboxylase (TARTDC), EC 4.1.1.73
   H+ + L-tartrate → CO2 + (R)-Glycerate  (cytosol)
   Genes: WP_089281892.1